MapMan bin: Coenzyme metabolism > FMN/FAD biosynthesis > ribitol kinase
Species: Malus domestica
Database: MapMan bin assignment (PLAZA 5.0)
Identifier: 7.10.1
Parent bin: Coenzyme metabolism > FMN/FAD biosynthesis

Genes assigned to this bin (1):
- MD13G1267100
